pyruvate fermentation to lactate

Organism: Streptococcus pneumoniae Taiwan19F-14
Source: SPNE487213Cyc 17.0 (computationally predicted pathway/genome database)

Steps:
1. pyruvate + NADH + H+ => (S)-lactate + NAD+ (EC 1.1.1.27; L-LACTATE-DEHYDROGENASE-RXN)
   enzyme: L-lactate dehydrogenase, encoded by ldh (SPT_1008); located in cytoplasm

Genes (1): ldh

Identifier: PWY-5481
Pathway class: Pyruvate Fermentation
Linked pathways: pyruvate -> glycolysis III (glucokinase)
Evidence: computational
